16bestgem Fragilariopsis cylindrus: L-leucine degradation I
Organism: Fragilariopsis cylindrus
6 reactions and 16 genes.

reaction | equation | compartment | EC | gene rule | PMID
branched-chain amino acid aminotransferase II | L-leucine + 2-oxoglutarate ⇌ L-glutamate + 4-methyl-2-oxopentanoate | cytosol | - | (FRACYDRAFT_247568) or (FRACYDRAFT_275677) or (FRACYDRAFT_246460) or (FRACYDRAFT_259813) | -
4-methyl-2-oxopentanoate dehydrogenase (acylating) | 4-methyl-2-oxopentanoate + coenzyme A + NAD+ → 3-methylbutanoyl-CoA + CO2 + NADH | cytosol | - | (FRACYDRAFT_208648) or (FRACYDRAFT_178096) or (FRACYDRAFT_186364) | -
3-methylbutanoyl-CoA:(acceptor) oxidoreductase | 3-methylbutanoyl-CoA + an oxidized electron-transfer flavoprotein + H+ → 3-methylcrotonyl-CoA + a reduced electron-transfer flavoprotein | cytosol | - | FRACYDRAFT_291593 | -
3-Methylcrotonoyl-CoA:carbon-dioxide ligase (ADP-forming) | 3-methylcrotonyl-CoA + hydrogencarbonate + ATP → 3-methylglutaconyl-CoA + ADP + phosphate + H+ | cytosol | - | (FRACYDRAFT_248255) or (FRACYDRAFT_167310) or (FRACYDRAFT_136622) or (FRACYDRAFT_188271) or (FRACYDRAFT_187111) | -
(S)-3-Hydroxy-3-methylglutaryl-CoA hydro-lyase | (S)-3-hydroxy-3-methylglutaryl-CoA ⇌ H2O + 3-methylglutaconyl-CoA | cytosol | - | FRACYDRAFT_269904 and FRACYDRAFT_269905 | -
(S)-3-Hydroxy-3-methylglutaryl-CoA acetoacetate-lyase | (S)-3-hydroxy-3-methylglutaryl-CoA → acetoacetate + acetyl-CoA | cytosol | - | FRACYDRAFT_268097 | -